MapMan bin: Cell cycle organisation > DNA replication > maturation > ribonuclease H2 complex > subunit A
Species: Calamus simplicifolius
Database: MapMan bin assignment (PLAZA 5.0)
Identifier: 13.2.4.1.1
Parent bin: Cell cycle organisation > DNA replication > maturation > ribonuclease H2 complex

Genes assigned to this bin (2):
- CALSI_Maker00013043
- CALSI_Maker00027581
